Organism: Formosa sediminum. Proteins placed by automatic annotation (unreviewed entries).

Sub-pathway: lipid IV(A) from (3R)-3-hydroxytetradecanoyl-[acyl-carrier-protein] and UDP-N-acetyl-alpha-D-glucosamine
Step 2 of 6: UDP-3-O-acyl-N-acetylglucosamine deacetylase (EC 3.5.1.108); 3-hydroxyacyl-[acyl-carrier-protein] dehydratase (EC 4.2.1.59). Genes: lpxC (FNB79_13860, A0A516GU11)
  a UDP-3-O-[(3R)-3-hydroxyacyl]-N-acetyl-alpha-D-glucosamine + H2O = a UDP-3-O-[(3R)-3-hydroxyacyl]-alpha-D-glucosamine + acetate [RHEA:67816]
  a (3R)-hydroxyacyl-[ACP] = a (2E)-enoyl-[ACP] + H2O [RHEA:13097]
Step 6 of 6: tetraacyldisaccharide 4'-kinase (EC 2.7.1.130). Genes: lpxK (FNB79_07065, A0A516GQD7)
  a lipid A disaccharide + ATP = a lipid IVA + ADP + H(+) [RHEA:67840]

Pathway: lipid IV(A) biosynthesis (glycolipid biosynthesis) in Formosa sediminum.
